Solute transport > carrier-mediated transport > IT superfamily > proton:sodium cation antiporter (NHD)
Vaccinium macrocarpon, MapMan bin assignment (PLAZA 5.0)

Identifier: 24.2.7.3
Parent bin: Solute transport > carrier-mediated transport > IT superfamily

Genes assigned to this bin (2):
- vmacro19521
- vmacro23441
